AMP biosynthesis via salvage pathway in Desulfatibacillum alkenivorans DSM 16219

Class: Purine metabolism. Proteins placed by automatic annotation (unreviewed entries).

Sub-pathway: AMP from ADP
Step 1 of 1: adenylate kinase (EC 2.7.4.3). Genes: adk (SAMN02745216_01540, A0A1M6IVR0)
  AMP + ATP = 2 ADP [RHEA:12973]
